Organism: Actinocatenispora thailandica. Proteins placed by automatic annotation (unreviewed entries).

Member: glycerol-3-phosphate dehydrogenase [NAD(P)(+)] (EC 1.1.1.94); glycerol-3-phosphate dehydrogenase (NAD(+)) (EC 1.1.1.8). Genes: gpsA (Athai_22320, A0A7R7HX57)
  sn-glycerol 3-phosphate + NAD(+) = dihydroxyacetone phosphate + NADH + H(+) [RHEA:11092]
  sn-glycerol 3-phosphate + NADP(+) = dihydroxyacetone phosphate + NADPH + H(+) [RHEA:11096]

Pathway: glycerophospholipid metabolism (membrane lipid metabolism) in Actinocatenispora thailandica.
